A KEGG organism pathway
Organism: Myroides sp. A21 (Prokaryotes > Bacteria > Bacteroidota > Myroides)
The steps and any description are KEGG's general ones. This genome's genes are matched to them by orthology.

## Reactions
* 1-Phosphatidyl-D-myo-inositol => Inositol 1-phosphate. 1-Phosphatidyl-D-myo-inositol + H2O <=> Inositol 1-phosphate + 1,2-Diacyl-sn-glycerol (R03332, EC 3.1.4.3). Catalysed by phospholipase C: plcN (MYRA21_0324).

This pathway is Inositol phosphate metabolism - Myroides sp. A21.
KEGG pathway myr00562
Class: Metabolism > Carbohydrate metabolism
